Shoot gravitropism: development, growth, and architecture of shoot in response to gravity

Organism: Chondrus crispus
Source: Plant Reactome R-CCR-9924422; GO: gravitropism (GO:0009630)

Inferred computationally, by protein orthology, from the curated rice pathway; names of forms and residue numbers follow that pathway's proteins.

Parent pathway: Gravitropism under normal or artificial gravity environments
Child pathways:
- Strigolactone signaling

Participating genes (sub-pathways included) (1): CHC_T00004955001